A KEGG organism pathway
Organism: Ferroglobus placidus (Prokaryotes > Archaea > Methanobacteriota > Ferroglobus)
The steps and any description are KEGG's general ones. This genome's genes are matched to them by orthology.

Genes:
- Ferp_R0032: 16S ribosomal RNA [K01977]
- Ferp_R0034: 23S ribosomal RNA [K01980]
- Ferp_R0047: 5S ribosomal RNA [K01985]
- Ferp_2504: ribosomal protein S3Ae [K02984]
- Ferp_1148: Ribosomal protein S4E, central domain protein [K02987]
- Ferp_0616: Ribosomal protein S6e [K02991]
- Ferp_0750: ribosomal protein S8e [K02995]
- Ferp_1280: Ribosomal protein S17e [K02962]
- Ferp_0033: Ribosomal protein S19e [K02966]
- Ferp_2228: Ribosomal protein S24e [K02974]
- Ferp_1775: hypothetical protein [K02976]
- Ferp_1787: Ribosomal protein S27E [K02978]
- Ferp_2229: Ribosomal protein S27a [K02977]
- Ferp_0620: Ribosomal protein S28e [K02979]
- Ferp_1959: ribosomal protein S2 [K02967]
- Ferp_1142: ribosomal protein S3 [K02982]
- Ferp_0847: ribosomal protein S4 [K02986]
- Ferp_1156: ribosomal protein S5 [K02988]
- Ferp_0756: ribosomal protein S7 [K02992]
- Ferp_1151: ribosomal protein S8 [K02994]
- Ferp_1963: ribosomal protein S9P [K02996]
- Ferp_2442: ribosomal protein S10 [K02946]
- Ferp_0846: ribosomal protein S11P [K02948]
- Ferp_0757: ribosomal protein S23 (S12) [K02950]
- Ferp_0848: ribosomal protein S13P [K02952]
- Ferp_1150: ribosomal protein S14 [K02954]
- Ferp_1276: Ribosomal S13S15 domain protein [K02956]
- Ferp_1145: ribosomal protein S17P [K02961]
- Ferp_1140: ribosomal protein S19 [K02965]
- Ferp_1137: 50S ribosomal protein L4P [K02930]
- Ferp_0621: ribosomal protein L7Ae/L30e/S12e/Gadd45 [K02936]
- Ferp_0918: ribosomal protein L10.e [K02866]
- Ferp_0295: Ribosomal protein L15e [K02877]
- Ferp_1965: ribosomal protein L15 [K02883]
- Ferp_0028: Ribosomal LX protein [K02944]
- Ferp_1154: Ribosomal protein L19e [K02885]
- Ferp_0276: Ribosomal protein L21e [K02889]
- Ferp_0619: Ribosomal protein L24E [K02896]
- Ferp_0759: ribosomal protein L7Ae/L30e/S12e/Gadd45 [K02908]
- Ferp_0030: Ribosomal protein L31e [K02910]
- Ferp_1153: Ribosomal protein L32e [K02912]
- Ferp_1843: Ribosomal protein L37e [K02922]
- Ferp_0304: ribosomal protein L37a [K02921]
- Ferp_0031: Ribosomal protein L39e [K02924]
- Ferp_1991: 50S ribosomal protein L40e [K02927]
- Ferp_1788: Ribosomal protein L44E [K02929]
- Ferp_0266: ribosomal protein L1 [K02863]
- Ferp_1139: ribosomal protein L2 [K02886]
- Ferp_1136: ribosomal protein L3 [K02906]
- Ferp_1149: ribosomal protein L5 [K02931]
- Ferp_1152: ribosomal protein L6P [K02933]
- Ferp_0267: ribosomal protein L10 [K02864]
- Ferp_1351: Ribosomal protein L11-like protein [K02867]
- Ferp_0268: ribosomal protein 60S [K02869]
- Ferp_1964: ribosomal protein L13 [K02871]
- Ferp_1146: 50S ribosomal protein L14P [K02874]
- Ferp_1158: ribosomal protein L15 [K02876]
- Ferp_1155: ribosomal protein L18P/L5E [K02881]
- Ferp_1141: ribosomal protein L22 [K02890]
- Ferp_1138: ribosomal protein L23 [K02892]
- Ferp_1147: ribosomal protein L24 [K02895]
- Ferp_1143: ribosomal protein L29 [K02904]
- Ferp_1157: ribosomal protein L30P [K02907]

The pathway described above: Ribosome - Ferroglobus placidus
KEGG pathway fpl03010
Class: Genetic Information Processing > Translation
